Protein lipoylation via endogenous pathway in Kaistella flava (ex Peng et al. 2021)

Class: Protein modification. Proteins placed by automatic annotation (unreviewed entries).

Sub-pathway: protein N(6)-(lipoyl)lysine from octanoyl-[acyl-carrier-protein]
Step 1 of 2: lipoyl(octanoyl) transferase (EC 2.3.1.181). Genes: lipB (Q73A0000_02425, A0A7M2Y7F5)
  octanoyl-[ACP] + L-lysyl-[protein] = N(6)-octanoyl-L-lysyl-[protein] + holo-[ACP] + H(+) [RHEA:17665]
Step 2 of 2: lipoyl synthase (EC 2.8.1.8). Genes: lipA (Q73A0000_09050, A0A7M2YA99)
  [[Fe-S] cluster scaffold protein carrying a second [4Fe-4S](2+) cluster] + N(6)-octanoyl-L-lysyl-[protein] + 2 oxidized [2Fe-2S]-[ferredoxin] + 2 S-adenosyl-L-methionine + 4 H(+) = [[Fe-S] cluster scaffold protein] + N(6)-[(R)-dihydrolipoyl]-L-lysyl-[protein] + 4 Fe(3+) + 2 hydrogen sulfide + 2 5'-deoxyadenosine + 2 L-methionine + 2 reduced [2Fe-2S]-[ferredoxin] [RHEA:16585]
